# Glycine, serine and threonine metabolism - Pectobacterium wasabiae
KEGG pathway pws00260
Organism: Pectobacterium wasabiae (Prokaryotes > Bacteria > Enterobacteria > Pectobacterium)
Projected from a reference pathway through KEGG orthologs, so not all of it need apply to this organism.
Class: Metabolism > Amino acid metabolism

Threonine biosynthesis, aspartate => homoserine => threonine (module M00018, complete in this genome):
Step 1: L-Aspartate => 4-Phospho-L-aspartate. ATP + L-Aspartate <=> ADP + 4-Phospho-L-aspartate (R00480, EC 2.7.2.4). Catalysed by aspartate kinase: A7983_04845; bifunctional aspartokinase / homoserine dehydrogenase 1: A7983_04380; bifunctional aspartokinase / homoserine dehydrogenase 2: A7983_06580.
Step 2: 4-Phospho-L-aspartate => L-Aspartate 4-semialdehyde. L-Aspartate 4-semialdehyde + Orthophosphate + NADP+ <=> 4-Phospho-L-aspartate + NADPH + H+ (R02291, EC 1.2.1.11). Catalysed by aspartate-semialdehyde dehydrogenase: A7983_05835.
Step 3: L-Aspartate 4-semialdehyde <=> L-Homoserine. L-Homoserine + NAD+ <=> L-Aspartate 4-semialdehyde + NADH + H+ (R01773, EC 1.1.1.3). Catalysed by bifunctional aspartokinase / homoserine dehydrogenase 1: A7983_04380; bifunctional aspartokinase / homoserine dehydrogenase 2: A7983_06580. Alternatively: L-Homoserine + NADP+ <=> L-Aspartate 4-semialdehyde + NADPH + H+ (R01775, EC 1.1.1.3). Catalysed by bifunctional aspartokinase / homoserine dehydrogenase 1: A7983_04380; bifunctional aspartokinase / homoserine dehydrogenase 2: A7983_06580.
Step 4: L-Homoserine => O-Phospho-L-homoserine. ATP + L-Homoserine <=> ADP + O-Phospho-L-homoserine (R01771, EC 2.7.1.39). Catalysed by homoserine kinase: A7983_04375.
Step 5: O-Phospho-L-homoserine => L-Threonine. O-Phospho-L-homoserine + H2O <=> L-Threonine + Orthophosphate (R01466, EC 4.2.3.1). Catalysed by threonine synthase: A7983_04370.

Serine biosynthesis, glycerate-3P => serine (module M00020, complete in this genome):
Step 1: 3-Phospho-D-glycerate <=> 3-Phosphonooxypyruvate. 3-Phospho-D-glycerate + NAD+ <=> 3-Phosphonooxypyruvate + NADH + H+ (R01513, EC 1.1.1.95). Catalysed by D-3-phosphoglycerate dehydrogenase / 2-oxoglutarate reductase: A7983_04440.
Step 2: 3-Phosphonooxypyruvate <=> O-Phospho-L-serine. O-Phospho-L-serine + 2-Oxoglutarate <=> 3-Phosphonooxypyruvate + L-Glutamate (R04173, EC 2.6.1.52). Catalysed by phosphoserine aminotransferase: A7983_17280.
Step 3: O-Phospho-L-serine => L-Serine. O-Phospho-L-serine + H2O <=> L-Serine + Orthophosphate (R00582, EC 3.1.3.3). Catalysed by phosphoserine phosphatase: A7983_10685.

Glycine cleavage system (module M00621, complete in this genome):
Step 1: Glycine + Lipoylprotein <=> [Protein]-S8-aminomethyldihydrolipoyllysine + CO2 (R03425, EC 1.4.4.2). Catalysed by glycine cleavage system P protein (glycine dehydrogenase): A7983_11705.
Step 2: [Protein]-S8-aminomethyldihydrolipoyllysine + Tetrahydrofolate <=> Dihydrolipoylprotein + 5,10-Methylenetetrahydrofolate + Ammonia (R04125, EC 2.1.2.10). Catalysed by glycine cleavage system T protein (aminomethyltransferase): gcvT (A7983_11695).
Step 3: Dihydrolipoylprotein => Lipoylprotein. Dihydrolipoylprotein + NAD+ <=> Lipoylprotein + NADH + H+ (R03815, EC 1.8.1.4). Catalysed by dihydrolipoyl dehydrogenase: A7983_03780.
Step 4: From the substrate of step 2: Glycine + Tetrahydrofolate => Ammonia + 5,10-Methylenetetrahydrofolate. Glycine + Tetrahydrofolate + NAD+ <=> 5,10-Methylenetetrahydrofolate + Ammonia + CO2 + NADH + H+ (R01221, EC 1.4.1.27). Catalysed by glycine cleavage system P protein (glycine dehydrogenase): A7983_11705; dihydrolipoyl dehydrogenase: A7983_03780; glycine cleavage system T protein (aminomethyltransferase): gcvT; glycine cleavage system H protein: A7983_11700.

Further reactions:
- L-Aspartate 4-semialdehyde => L-2,4-Diaminobutanoate. L-Glutamate + L-Aspartate 4-semialdehyde <=> 2-Oxoglutarate + L-2,4-Diaminobutanoate (R06977, EC 2.6.1.76). Catalysed by diaminobutyrate-2-oxoglutarate transaminase: A7983_19130.
- Glycine <=> L-Serine. 5,10-Methylenetetrahydrofolate + Glycine + H2O <=> Tetrahydrofolate + L-Serine (R00945, EC 2.1.2.1). Catalysed by glycine hydroxymethyltransferase: A7983_02095.
- L-Serine => Pyruvate. L-Serine <=> Pyruvate + Ammonia (R00220, EC 4.3.1.17, 4.3.1.19). Catalysed by L-serine dehydratase: A7983_18530; threonine dehydratase: A7983_22305, A7983_06230.
- L-2,4-Diaminobutanoate => 1,3-Diaminopropane. L-2,4-Diaminobutanoate <=> 1,3-Diaminopropane + CO2 (R07650, EC 4.1.1.86). Catalysed by L-2,4-diaminobutyrate decarboxylase: A7983_19125.
- Glycine <=> L-2-Amino-3-oxobutanoic acid. Acetyl-CoA + Glycine <=> CoA + L-2-Amino-3-oxobutanoic acid (R00371, EC 2.3.1.29). Catalysed by glycine C-acetyltransferase: A7983_08720.
- L-Allothreonine => L-2-Amino-3-oxobutanoic acid. L-Allothreonine + NADP+ <=> L-2-Amino-3-oxobutanoic acid + NADPH + H+ (R10851, EC 1.1.1.381). Catalysed by 3-hydroxy acid dehydrogenase / malonic semialdehyde reductase: A7983_19100.
- L-Threonine => 2-Oxobutanoate. L-Threonine <=> 2-Oxobutanoate + Ammonia (R00996, EC 4.3.1.19). Catalysed by threonine dehydratase: A7983_22305, A7983_06230.
- L-Threonine => L-2-Amino-3-oxobutanoic acid. L-Threonine + NAD+ <=> L-2-Amino-3-oxobutanoic acid + NADH + H+ (R01465, EC 1.1.1.103). Catalysed by threonine 3-dehydrogenase: A7983_08725.
- L-Serine <=> D-Serine (R00589, EC 5.1.1.10). Catalysed by amino-acid racemase: A7983_14910.
- L-Serine => Phosphatidylserine. CDP-diacylglycerol + L-Serine <=> CMP + Phosphatidylserine (R01800, EC 2.7.8.8). Catalysed by CDP-diacylglycerol---serine O-phosphatidyltransferase: pssA (A7983_13130).
- L-Serine => L-Tryptophan. L-Serine + Indoleglycerol phosphate <=> L-Tryptophan + D-Glyceraldehyde 3-phosphate + H2O (R02722, EC 4.2.1.20). Catalysed by tryptophan synthase alpha chain: A7983_18860; tryptophan synthase beta chain: A7983_18865.
- D-Glycerate <=> Hydroxypyruvate. D-Glycerate + NAD+ <=> Hydroxypyruvate + NADH + H+ (R01388, EC 1.1.1.29, 1.1.1.81). Catalysed by glycerate dehydrogenase: A7983_16910; glyoxylate/hydroxypyruvate/2-ketogluconate reductase: A7983_08290.
- D-Glycerate <=> Hydroxypyruvate. D-Glycerate + NADP+ <=> Hydroxypyruvate + NADPH + H+ (R01392, EC 1.1.1.79, 1.1.1.81). Catalysed by glyoxylate/hydroxypyruvate/2-ketogluconate reductase: A7983_08290.
- D-Glycerate => 2-Phospho-D-glycerate. D-Glycerate + ATP <=> 2-Phospho-D-glycerate + ADP (R08572, EC 2.7.1.165). Catalysed by glycerate 2-kinase: A7983_02860.
- 2-Phospho-D-glycerate <=> 3-Phospho-D-glycerate (R01518, EC 5.4.2.11). Catalysed by 2,3-bisphosphoglycerate-dependent phosphoglycerate mutase: gpmA (A7983_15455); 2,3-bisphosphoglycerate-dependent phosphoglycerate mutase: A7983_04405.

Modules complete in this genome:
- Serine biosynthesis, glycerate-3P => serine (M00020)
- Threonine biosynthesis, aspartate => homoserine => threonine (M00018)
- Glycine cleavage system (M00621)
